Organism: Streptococcus criceti HS-6. Proteins placed by automatic annotation (unreviewed entries).

Member: acyl phosphate:glycerol-3-phosphate acyltransferase (EC 2.3.1.275). Genes: plsY (STRCR_1893, G5JR10)
  an acyl phosphate + sn-glycerol 3-phosphate = a 1-acyl-sn-glycero-3-phosphate + phosphate [RHEA:34075]
Member: phosphate acyltransferase (EC 2.3.1.274). Genes: plsX (STRCR_0444, G5JPZ7)
  a fatty acyl-[ACP] + phosphate = an acyl phosphate + holo-[ACP] [RHEA:42292]

Pathway: phospholipid metabolism (lipid metabolism) in Streptococcus criceti HS-6.
